Pyrimidine salvage in Desulfovibrio desulfuricans IC1

Genome GCF_017815575.1 (Thermodesulfobacteriota); 4 of 11 orthologous groups present.

- SsnA, Cytosine deaminase (COG0402; EC 3.5.4.1): J8J02_RS03360 (WP_051135379.1, 414 aa), J8J02_RS03390 (WP_022657976.1, 439 aa)
- Upp, Uracil phosphoribosyltransferase (COG0035; EC 2.4.2.9): J8J02_RS06500 (WP_022659273.1, 208 aa)
- PyrR, Uracil phosphoribosyltransferase (COG2065; EC 2.4.2.9): J8J02_RS05255 (WP_027181040.1, 178 aa)
- NrdA, Ribonucleotide reductase alpha subunit (COG0209; EC 1.17.4.1): J8J02_RS02895 (WP_022657875.1, 761 aa)
Not found in this genome: Cdd (COG0295), Udk (COG0572), DeoA (COG0213), NrdB (COG0208), Tdk (COG1435), Udp (COG2820), URH1 (COG1957)
